tRNA modification in Chondrinema litorale WSW3-B12

Genome GCF_026250525.1 (Bacteroidota); 37 of 67 orthologous groups present.

- DusA, tRNA-dihydrouridine synthase (COG0042; EC 1.3.1.91): OQ292_RS07935 (WP_284685521.1, 333 aa)
  (1) 5,6-dihydrouridine(20) in tRNA + NADP(+) = uridine(20) in tRNA + NADPH + H(+). (2) 5,6-dihydrouridine(20) in tRNA + NAD(+) = uridine(20) in tRNA + NADH + H(+)
- MiaA, tRNA A37 N6-isopentenylltransferase MiaA (COG0324; EC 2.5.1.75): OQ292_RS12265 (WP_284682421.1, 309 aa)
  adenosine(37) in tRNA + dimethylallyl diphosphate = N(6)-dimethylallyladenosine(37) in tRNA + diphosphate
- MiaB, tRNA A37 methylthiotransferase MiaB (COG0621; EC 2.8.4.3): OQ292_RS01145 (WP_284684210.1, 490 aa), OQ292_RS01505 (WP_284684282.1, 435 aa), OQ292_RS15340 (WP_284683020.1, 439 aa)
  N(6)-dimethylallyladenosine(37) in tRNA + (sulfur carrier)-SH + AH2 + 2 S-adenosyl-L-methionine = 2-methylsulfanyl-N(6)-dimethylallyladenosine(37) in tRNA + (sulfur carrier)-H + 5'-deoxyadenosine + L-methionine + A + S-adenosyl-L-homocysteine + 2 H(+)
- MiaE, tRNA isopentenyl-2-thiomethyl-A37 hydroxylase MiaE (COG4445): OQ292_RS07325 (WP_284685990.1, 193 aa), OQ292_RS12140 (WP_284682396.1, 195 aa)
- TsaB, tRNA A37 threonylcarbamoyladenosine modification protein TsaB (COG1214): OQ292_RS06855 (WP_284685310.1, 232 aa)
- TsaC, tRNA A37 threonylcarbamoyladenosine synthetase subunit TsaC/SUA5/YrdC (COG0009; EC 2.7.7.87): OQ292_RS01260 (WP_284684233.1, 318 aa), OQ292_RS05965 (WP_284685145.1, 208 aa)
  L-threonine + hydrogencarbonate + ATP = L-threonylcarbamoyladenylate + diphosphate + H2O
- TsaD, tRNA A37 threonylcarbamoyltransferase TsaD (COG0533; EC 2.3.1.234): OQ292_RS04695 (WP_284684895.1, 334 aa)
  L-threonylcarbamoyladenylate + adenosine(37) in tRNA = N(6)-L-threonylcarbamoyladenosine(37) in tRNA + AMP + H(+)
- TsaE, tRNA A37 threonylcarbamoyladenosine biosynthesis protein TsaE (COG0802): OQ292_RS07505 (WP_284685435.1, 145 aa)
- TrmB, tRNA G46 N7-methylase TrmB (COG0220; EC 2.1.1.33): OQ292_RS03860 (WP_284684730.1, 220 aa)
  guanosine(46) in tRNA + S-adenosyl-L-methionine = N(7)-methylguanosine(46) in tRNA + S-adenosyl-L-homocysteine
- TrmD, tRNA G37 N-methylase TrmD (COG0336; EC 2.1.1.228): OQ292_RS06945 (WP_284685328.1, 232 aa)
  guanosine(37) in tRNA + S-adenosyl-L-methionine = N(1)-methylguanosine(37) in tRNA + S-adenosyl-L-homocysteine + H(+)
- MnmA, tRNA U34 2-thiouridine synthase MnmA/TrmU, contains the PP-loop ATPase domain (COG0482; EC 2.8.1.13): OQ292_RS14120 (WP_284682783.1, 401 aa)
  S-sulfanyl-L-cysteinyl-[protein] + uridine(34) in tRNA + AH2 + ATP = 2-thiouridine(34) in tRNA + L-cysteinyl-[protein] + A + AMP + diphosphate + H(+)
- MnmC, tRNA U34 5-methylaminomethyl-2-thiouridine-forming methyltransferase MnmC (COG4121; EC 2.1.1.61): OQ292_RS09255 (WP_284685778.1, 224 aa)
  5-aminomethyl-2-thiouridine(34) in tRNA + S-adenosyl-L-methionine = 5-methylaminomethyl-2-thiouridine(34) in tRNA + S-adenosyl-L-homocysteine + H(+)
- MnmE, tRNA U34 5-carboxymethylaminomethyl modifying GTPase MnmE/TrmE (COG0486): OQ292_RS06125 (WP_284685173.1, 463 aa)
- MnmG, tRNA U34 5-carboxymethylaminomethyl modifying enzyme MnmG/GidA (COG0445): OQ292_RS09310 (WP_284685787.1, 627 aa)
- PcnB, tRNA nucleotidyltransferase/poly(A) polymerase (COG0617; EC 2.7.7.72): OQ292_RS04970 (WP_284684949.1, 478 aa)
  a tRNA precursor + 2 CTP + ATP = a tRNA with a 3' CCA end + 3 diphosphate
- QueA, S-adenosylmethionine:tRNA-ribosyltransferase-isomerase (queuine synthetase) (COG0809; EC 2.4.99.17): OQ292_RS10335 (WP_284682052.1, 348 aa), OQ292_RS15355 (WP_284686011.1, 412 aa)
  7-aminomethyl-7-carbaguanosine(34) in tRNA + S-adenosyl-L-methionine = epoxyqueuosine(34) in tRNA + adenine + L-methionine + 2 H(+)
- QueD, 6-pyruvoyl-tetrahydropterin synthase (COG0720; EC 4.1.2.50): OQ292_RS17925 (WP_284683517.1, 136 aa), OQ292_RS19355 (WP_284686025.1, 139 aa)
  7,8-dihydroneopterin 3'-triphosphate + H2O = 6-carboxy-5,6,7,8-tetrahydropterin + triphosphate + acetaldehyde + 2 H(+)
- QueE, 7-carboxy-7-deazaguanine synthase NrdG/QueE (COG0602; EC:4.3.99.3): OQ292_RS20220 (WP_284683958.1, 211 aa)
  6-carboxy-5,6,7,8-tetrahydropterin + H(+) = 7-carboxy-7-carbaguanine + NH4(+)
- QueG, Epoxyqueuosine reductase QueG (queuosine biosynthesis) (COG1600; EC 1.17.99.6): OQ292_RS16260 (WP_284683197.1, 313 aa)
  epoxyqueuosine(34) in tRNA + AH2 = queuosine(34) in tRNA + A + H2O
- Gcd14, tRNA A58 N-methylase Trm61 (COG2519; EC 2.1.1.220): OQ292_RS07000 (WP_284685339.1, 260 aa)
  adenosine(58) in tRNA + S-adenosyl-L-methionine = N(1)-methyladenosine(58) in tRNA + S-adenosyl-L-homocysteine + H(+)
- SpoU, tRNA G18 (ribose-2'-O)-methylase SpoU (COG0566; EC 2.1.1.34): OQ292_RS07460 (WP_284685426.1, 254 aa), OQ292_RS08750 (WP_284685682.1, 175 aa), OQ292_RS18075 (WP_284683547.1, 248 aa), OQ292_RS29980 (WP_284687797.1, 226 aa)
  guanosine(18) in tRNA + S-adenosyl-L-methionine = 2'-O-methylguanosine(18) in tRNA + S-adenosyl-L-homocysteine + H(+)
- TadA, tRNA(Arg) A34 adenosine deaminase TadA (COG0590; EC 3.5.4.33): OQ292_RS08365 (WP_284685606.1, 157 aa), OQ292_RS11270 (WP_284682231.1, 148 aa)
  adenosine(34) in tRNA + H2O + H(+) = inosine(34) in tRNA + NH4(+)
- RluF, tRNA(Tyr)-35 pseudouridylate synthase RluF (COG1187): OQ292_RS08165 (WP_284685567.1, 301 aa), OQ292_RS15615 (WP_284683072.1, 197 aa)
- Tgt, Queuine/archaeosine tRNA-ribosyltransferase (COG0343; EC 2.4.2.29): OQ292_RS01420 (WP_284684265.1, 376 aa)
  7-aminomethyl-7-carbaguanine + guanosine(34) in tRNA = 7-aminomethyl-7-carbaguanosine(34) in tRNA + guanine
- Thg1, tRNA(His) 5'-end guanylyltransferase (COG4021; EC 2.7.7.79): OQ292_RS05505 (WP_284685055.1, 253 aa)
  a 5'-end ribonucleotide-tRNA(His) + GTP + ATP + H2O = a 5'-end phospho-guanosine-ribonucleotide-tRNA(His) + AMP + 2 diphosphate + H(+)
- TilS, tRNA(Ile)-lysidine synthase TilS/MesJ or tRNA-C32 2-thiocytidine synthase TtcA (COG0037; EC 6.3.4.19;EC 2.8.1.-): OQ292_RS00785 (WP_284684139.1, 443 aa)
  cytidine(34) in tRNA(Ile2) + L-lysine + ATP = lysidine(34) in tRNA(Ile2) + AMP + diphosphate + H(+)
- Trl1, tRNA splicing ligase (COG5324): OQ292_RS05165 (WP_284684988.1, 341 aa)
- Trm4, tRNA-C34 or C48 C5-methylase Trm4/Trm9 (COG0144; EC:2.1.1.229;EC 2.1.1.-): OQ292_RS05900 (WP_284685132.1, 470 aa)
  5-(carboxymethyl)uridine(34) in tRNA + S-adenosyl-L-methionine = 5-(2-methoxy-2-oxoethyl)uridine(34) in tRNA + S-adenosyl-L-homocysteine
- TrmA, tRNA/tmRNA/rRNA uracil-C5-methylase, TrmA/RlmC/RlmD family (COG2265; EC 2.1.1.35;EC 2.1.1.189;EC 2.1.1.190): OQ292_RS03135 (WP_284684591.1, 470 aa), OQ292_RS13990 (WP_284682758.1, 388 aa)
  uridine(54) in tRNA + S-adenosyl-L-methionine = 5-methyluridine(54) in tRNA + S-adenosyl-L-homocysteine + H(+); uridine(747) in 23S rRNA + S-adenosyl-L-methionine = 5-methyluridine(747) in 23S rRNA + S-adenosyl-L-homocysteine + H(+); uridine(1939) in 23S rRNA + S-adenosyl-L-methionine = 5-methyluridine(1939) in 23S rRNA + S-adenosyl-L-homocysteine + H(+)
- CmoB, tRNA-U34 carboxymethyltransferase CmoB (COG0500; EC 2.5.1.-): OQ292_RS11310 (WP_284682238.1, 196 aa)
- CmoM, tRNA-U34 5-carboxymethoxyuridine methylase CmoM (COG2227; EC:2.1.1.-): OQ292_RS05470 (WP_284685048.1, 241 aa), OQ292_RS06690 (WP_284685277.1, 291 aa), OQ292_RS10740 (WP_284682128.1, 256 aa), OQ292_RS11725 (WP_284682320.1, 244 aa), OQ292_RS15840 (WP_284683115.1, 231 aa), OQ292_RS19810 (WP_284683880.1, 466 aa), OQ292_RS24790 (WP_284686677.1, 224 aa), OQ292_RS30010 (WP_284687803.1, 361 aa), OQ292_RS30760 (WP_284688122.1, 204 aa), OQ292_RS40040 (WP_284689808.1, 260 aa)
- TapT, tRNA-U47 aminocarboxypropyltransferase TapT (COG1187; EC:2.5.1.25): OQ292_RS08165 (WP_284685567.1, 301 aa), OQ292_RS15615 (WP_284683072.1, 197 aa)
  a uridine in tRNA + S-adenosyl-L-methionine = a 3-[(3S)-3-amino-3-carboxypropyl]uridine in tRNA + S-methyl-5'-thioadenosine + H(+)
- TrmN6, tRNA1(Val) A37 N6-methylase TrmN6 (COG4123; EC 2.1.1.223): OQ292_RS18105 (WP_284683553.1, 246 aa)
  adenosine(37) in tRNA1(Val) + S-adenosyl-L-methionine = N(6)-methyladenosine(37) in tRNA1(Val) + S-adenosyl-L-homocysteine + H(+)
- TrmR, tRNA 5-hydroxyU34 O-methylase TrmR/YrrM (COG4122; EC 2.1.1.-): OQ292_RS01965 (WP_284684368.1, 191 aa), OQ292_RS10660 (WP_284682112.1, 219 aa), OQ292_RS18240 (WP_284683579.1, 261 aa), OQ292_RS22535 (WP_284686206.1, 206 aa)
- Trm14, tRNA-G6 N2-methylase Trm14 (COG0116; EC 2.1.1.256): OQ292_RS17750 (WP_284683483.1, 375 aa)
  guanosine(6) in tRNA + S-adenosyl-L-methionine = N(2)-methylguanosine(6) in tRNA + S-adenosyl-L-homocysteine + H(+)
- TruA, tRNA-U38,U39,U40 pseudouridine synthase TruA (COG0101; EC 5.4.99.12): OQ292_RS16030 (WP_284683152.1, 249 aa)
  uridine(38/39/40) in tRNA = pseudouridine(38/39/40) in tRNA
- TruB, tRNA-U55 pseudouridine synthase TruB (COG0130; EC 5.4.99.25): OQ292_RS02355 (WP_284684443.1, 230 aa)
  uridine(55) in tRNA = pseudouridine(55) in tRNA
Not found in this genome: TcdA (COG1179), Bud32 (COG3642), Pcc1 (COG2892), Trm11 (COG1041), QueC (COG0603), QueFC (COG0780), CCA1 (COG1746), Cgi121 (COG1617), Pus10 (COG1258), SEN2 (COG1676), SelU (COG2603), Tan1 (COG1818), TiaS (COG1571), TmcA (COG1444), TmcAL (COG1323), Trm5 (COG2520), Trm7 (COG0293), TrmFO (COG1206), TrmJ (COG0565), Dcm (COG0270), TrmK (COG2384), TrmL (COG0219), TrmO (COG1720), TrmY (COG1901), Trm1 (COG1867), Trm10 (COG2419), TruD (COG0585), Tyw1 (COG0731), Tyw3 (COG1590),  (COG2117)
